Riboflavin biosynthesis in Paenarthrobacter aurescens

Class: Cofactor biosynthesis. Proteins placed by automatic annotation (unreviewed entries).

Sub-pathway: 2-hydroxy-3-oxobutyl phosphate from D-ribulose 5-phosphate
Step 1 of 1: 3,4-dihydroxy-2-butanone-4-phosphate synthase (EC 4.1.99.12). Genes: ribB (AAU01_08990, A0A4Y3N8C5)
  D-ribulose 5-phosphate = (2S)-2-hydroxy-3-oxobutyl phosphate + formate + H(+) [RHEA:18457]

Sub-pathway: 5-amino-6-(D-ribitylamino)uracil from GTP
Step 1 of 4: GTP cyclohydrolase II (EC 3.5.4.25). Genes: ribA (AAU01_09000, A0A4Y3NCK6)
  GTP + 4 H2O = 2,5-diamino-6-hydroxy-4-(5-phosphoribosylamino)-pyrimidine + formate + 2 phosphate + 3 H(+) [RHEA:23704]
Step 2 of 4: diaminohydroxyphosphoribosylaminopyrimidine deaminase (EC 3.5.4.26); 5-amino-6-(5-phosphoribosylamino)uracil reductase (EC 1.1.1.193). Genes: AAU01_08970 (A0A4Y3N943)
  2,5-diamino-6-hydroxy-4-(5-phosphoribosylamino)-pyrimidine + H2O + H(+) = 5-amino-6-(5-phospho-D-ribosylamino)uracil + NH4(+) [RHEA:21868]
  5-amino-6-(5-phospho-D-ribitylamino)uracil + NADP(+) = 5-amino-6-(5-phospho-D-ribosylamino)uracil + NADPH + H(+) [RHEA:17845]

Sub-pathway: riboflavin from 2-hydroxy-3-oxobutyl phosphate and 5-amino-6-(D-ribitylamino)uracil
Step 1 of 2: 6,7-dimethyl-8-ribityllumazine synthase (EC 2.5.1.78). Genes: ribH (AAU01_09010, A0A4Y3NG68)
  (2S)-2-hydroxy-3-oxobutyl phosphate + 5-amino-6-(D-ribitylamino)uracil = 6,7-dimethyl-8-(1-D-ribityl)lumazine + phosphate + 2 H2O + H(+) [RHEA:26152]
